beta-Alanine metabolism - Pimelobacter simplex
KEGG pathway psim00410
Organism: Pimelobacter simplex (Prokaryotes > Bacteria > Actinomycetota > Pimelobacter)
The steps and any description are KEGG's general ones. This genome's genes are matched to them by orthology.
Class: Metabolism > Metabolism of other amino acids

[Reactions]
- Propanoyl-CoA <=> Propenoyl-CoA. Propanoyl-CoA + Oxygen <=> Propenoyl-CoA + Hydrogen peroxide (R12356, EC 1.3.3.6). Catalysed by acyl-CoA oxidase: KR76_03245.
- Propenoyl-CoA <=> 3-Hydroxypropionyl-CoA. 3-Hydroxypropionyl-CoA <=> Propenoyl-CoA + H2O (R03045, EC 4.2.1.17). Catalysed by enoyl-CoA hydratase: KR76_09330; 3-hydroxyacyl-CoA dehydrogenase / enoyl-CoA hydratase / 3-hydroxybutyryl-CoA epimerase: KR76_00685.
- 3-Oxopropanoate => Acetyl-CoA. 3-Oxopropanoate + CoA + NAD+ <=> Acetyl-CoA + CO2 + NADH + H+ (R00705, EC 1.2.1.18, 1.2.1.27). Catalysed by malonate-semialdehyde dehydrogenase (acetylating) / methylmalonate-semialdehyde dehydrogenase: KR76_16095.
- 3-Oxopropanoate => Acetyl-CoA. 3-Oxopropanoate + CoA + NADP+ <=> Acetyl-CoA + CO2 + NADPH + H+ (R00706, EC 1.2.1.18). Catalysed by malonate-semialdehyde dehydrogenase (acetylating) / methylmalonate-semialdehyde dehydrogenase: KR76_16095.
- beta-Alanine <=> 3-Oxopropanoate. beta-Alanine + 2-Oxoglutarate <=> 3-Oxopropanoate + L-Glutamate (R00908, EC 2.6.1.19, 2.6.1.55). Catalysed by 4-aminobutyrate aminotransferase / (S)-3-amino-2-methylpropionate transaminase / 5-aminovalerate transaminase: KR76_11770; taurine---2-oxoglutarate transaminase: KR76_16090.
- beta-Alanine => Pantothenate. ATP + (R)-Pantoate + beta-Alanine <=> AMP + Diphosphate + Pantothenate (R02473, EC 6.3.2.1). Catalysed by pantoate--beta-alanine ligase: KR76_03465.
- L-Aspartate => beta-Alanine. L-Aspartate <=> beta-Alanine + CO2 (R00489, EC 4.1.1.11). Catalysed by aspartate 1-decarboxylase: KR76_03470.
- 3-Ureidopropionate <=> beta-Alanine. 3-Ureidopropionate + H2O <=> beta-Alanine + CO2 + Ammonia (R00905, EC 3.5.1.6). Catalysed by beta-ureidopropionase / N-carbamoyl-L-amino-acid hydrolase: KR76_15470.
- 3-Aminopropanal => beta-Alanine. 3-Aminopropanal + NAD+ + H2O <=> beta-Alanine + NADH + H+ (R00904, EC 1.2.1.3). Catalysed by aldehyde dehydrogenase (NAD+): KR76_04960, KR76_06790, KR76_20520, KR76_24860.
- 4-Aminobutyraldehyde => 4-Aminobutanoate. 4-Aminobutyraldehyde + NAD+ + H2O <=> 4-Aminobutanoate + NADH + H+ (R02549, EC 1.2.1.3). Catalysed by aldehyde dehydrogenase (NAD+): KR76_04960, KR76_06790, KR76_20520, KR76_24860.
